MapMan bin: Cell wall organisation > cellulose > cellulose modification > class-B endo-1,4-beta-glucanase
Species: Musa acuminata
Database: MapMan bin assignment (PLAZA 5.0)
Identifier: 21.1.3.1
Parent bin: Cell wall organisation > cellulose > cellulose modification

Genes assigned to this bin (6):
Ma01_g03050, Ma02_g05310, Ma05_g05720, Ma06_g09070, Ma09_g21290, Ma11_g05200
